DUSP6
Organism: Homo sapiens

Predicted complexes listed under this subunit:
DUSP6, ADIPOR2 [hu.MAP3]
DUSP6, ERI1, NEIL1 [hu.MAP3]
DUSP6, VASH2, NEIL1 [hu.MAP3]